# Protein homeostasis > ubiquitin-proteasome system > ubiquitin-fold protein conjugation > Cullin-based ubiquitylation complexes > CUL3-BTB E3 ubiquitin ligase complexes > BTB/POZ substrate adaptor activities > substrate adaptor (BPM)

Organism: Vaccinium macrocarpon
Source: MapMan bin assignment (PLAZA 5.0)

Genes assigned to this bin (3):
- vmacro02547
- vmacro10216
- vmacro14941

Identifier: 19.2.2.8.2.2.6
Parent bin: Protein homeostasis > ubiquitin-proteasome system > ubiquitin-fold protein conjugation > Cullin-based ubiquitylation complexes > CUL3-BTB E3 ubiquitin ligase complexes > BTB/POZ substrate adaptor activities
